Target: Ppt1
Organism: Rattus norvegicus (translated from human by orthology)
Identifier: P45479
Protein name: Palmitoyl-protein thioesterase 1

Regulation collected from pathway and interaction resources:
- Foxp3 regulates transcription of Ppt1 [HTRIdb; PMID 20554955]